MapMan bin: Lipid metabolism > phytosterol biosynthesis > plant sterol pathway > sterol C-22 desaturase
Species: Asparagus officinalis
Database: MapMan bin assignment (PLAZA 5.0)
Identifier: 5.5.1.9
Parent bin: Lipid metabolism > phytosterol biosynthesis > plant sterol pathway

Genes assigned to this bin (1):
- evm.TU.AsparagusV1_01.2523.V1.1
